Fatty acid synthesis in Lachnospiraceae nov ERR1022274
Subsystem of AGORA2 Lachnospiraceae nov ERR1022274, a genome-scale metabolic model of Lachnospiraceae nov ERR1022274, version 2.01. It holds 77 reactions and 7 genes.
Reactions are grouped by the subsystem they have in other AGORA2 strains.

- proton + Malonyl-[acyl-carrier protein] + Octanoyl-ACP (n-C8:0ACP) -> 3-Oxodecanoyl-[acyl-carrier protein] + acyl carrier protein + Carbon dioxide in the cytoplasm. 3-oxoacyl-[acyl-carrier-protein] synthase (n-C10:0) (EC 2.3.1.41), encoded by ERR1022274.contigs.RAST.CDS.1124 and ERR1022274.contigs.RAST.CDS.1119.
- 3-Oxodecanoyl-[acyl-carrier protein] + proton + Nicotinamide adenine dinucleotide phosphate - reduced <-> (R)-3-Hydroxydecanoyl-[acyl-carrier protein] + Nicotinamide adenine dinucleotide phosphate in the cytoplasm. 3-oxoacyl-[acyl-carrier-protein] reductase (n-C10:0) (EC 1.1.1.100), encoded by ERR1022274.contigs.RAST.CDS.189 or ERR1022274.contigs.RAST.CDS.343 or ERR1022274.contigs.RAST.CDS.1670 or ERR1022274.contigs.RAST.CDS.2454 or ERR1022274.contigs.RAST.CDS.1120.
- 10-methyl-undecanoyl-ACP + proton + Malonyl-[acyl-carrier protein] -> 12-methyl-3-oxo-tridecanoyl-ACP + acyl carrier protein + Carbon dioxide in the cytoplasm. 10-methyl-undecanoyl-ACPmalonyl-[acyl-carrier-protein] C-acyltransferase (decarboxylating) (EC 2.3.1.41), encoded by ERR1022274.contigs.RAST.CDS.1124 and ERR1022274.contigs.RAST.CDS.1119.
- 12-methyl-3-oxo-tridecanoyl-ACP + proton + Nicotinamide adenine dinucleotide phosphate - reduced <-> 12-methyl-3-hydroxy-tridecanoyl-ACP + Nicotinamide adenine dinucleotide phosphate in the cytoplasm. 12-methyl-3-oxo-tridecanoyl-ACPNADP+ oxidoreductase (EC 1.1.1.100), encoded by ERR1022274.contigs.RAST.CDS.343 or ERR1022274.contigs.RAST.CDS.189 or ERR1022274.contigs.RAST.CDS.1670 or ERR1022274.contigs.RAST.CDS.2454 or ERR1022274.contigs.RAST.CDS.1120.
- Decanoyl-ACP (n-C10:0ACP) + proton + Malonyl-[acyl-carrier protein] -> 3-Oxododecanoyl-[acyl-carrier protein] + acyl carrier protein + Carbon dioxide in the cytoplasm. 3-oxoacyl-[acyl-carrier-protein] synthase (n-C12:0) (EC 2.3.1.41), encoded by ERR1022274.contigs.RAST.CDS.1119 and ERR1022274.contigs.RAST.CDS.1124.
- 3-Oxododecanoyl-[acyl-carrier protein] + proton + Nicotinamide adenine dinucleotide phosphate - reduced <-> (R)-3-Hydroxydodecanoyl-[acyl-carrier protein] + Nicotinamide adenine dinucleotide phosphate in the cytoplasm. 3-oxoacyl-[acyl-carrier-protein] reductase (n-C12:0) (EC 1.1.1.100), encoded by ERR1022274.contigs.RAST.CDS.1670 or ERR1022274.contigs.RAST.CDS.189 or ERR1022274.contigs.RAST.CDS.343 or ERR1022274.contigs.RAST.CDS.1120 or ERR1022274.contigs.RAST.CDS.2454.
- 12-methyl-tridecanoyl-ACP + proton + Malonyl-[acyl-carrier protein] -> 14-methyl-3-oxo-pentadecanoyl-ACP + acyl carrier protein + Carbon dioxide in the cytoplasm. 12-methyl-tridecanoyl-ACPmalonyl-[acyl-carrier-protein] C-acyltransferase (decarboxylating) (EC 2.3.1.41), encoded by ERR1022274.contigs.RAST.CDS.1119 and ERR1022274.contigs.RAST.CDS.1124.
- 14-methyl-3-oxo-pentadecanoyl-ACP + proton + Nicotinamide adenine dinucleotide phosphate - reduced <-> 14-methyl-3-hydroxy-pentadecanoyl-ACP + Nicotinamide adenine dinucleotide phosphate in the cytoplasm. 14-methyl-3-oxo-pentadecanoyl-ACPNADP+ oxidoreductase (EC 1.1.1.100), encoded by ERR1022274.contigs.RAST.CDS.1670 or ERR1022274.contigs.RAST.CDS.189 or ERR1022274.contigs.RAST.CDS.343 or ERR1022274.contigs.RAST.CDS.1120 or ERR1022274.contigs.RAST.CDS.2454.
- Dodecanoyl-ACP (n-C12:0ACP) + proton + Malonyl-[acyl-carrier protein] -> 3-Oxotetradecanoyl-[acyl-carrier protein] + acyl carrier protein + Carbon dioxide in the cytoplasm. 3-oxoacyl-[acyl-carrier-protein] synthase (n-C14:0) (EC 2.3.1.41), encoded by ERR1022274.contigs.RAST.CDS.1124 and ERR1022274.contigs.RAST.CDS.1119.
- 3-Oxotetradecanoyl-[acyl-carrier protein] + proton + Nicotinamide adenine dinucleotide phosphate - reduced <-> (R)-3-Hydroxytetradecanoyl-[acyl-carrier protein] + Nicotinamide adenine dinucleotide phosphate in the cytoplasm. 3-oxoacyl-[acyl-carrier-protein] reductase (n-C14:0) (EC 1.1.1.100), encoded by ERR1022274.contigs.RAST.CDS.189 or ERR1022274.contigs.RAST.CDS.343 or ERR1022274.contigs.RAST.CDS.1670 or ERR1022274.contigs.RAST.CDS.1120 or ERR1022274.contigs.RAST.CDS.2454.
- proton + Malonyl-[acyl-carrier protein] + Myristoyl-ACP (n-C14:0ACP) -> 3-Oxohexadecanoyl-[acyl-carrier protein] + acyl carrier protein + Carbon dioxide in the cytoplasm. 3-oxoacyl-[acyl-carrier-protein] synthase (n-C16:0) (EC 2.3.1.41), encoded by ERR1022274.contigs.RAST.CDS.1119 and ERR1022274.contigs.RAST.CDS.1124.
- 3-Oxohexadecanoyl-[acyl-carrier protein] + proton + Nicotinamide adenine dinucleotide phosphate - reduced <-> R-3-hydroxypalmitoyl-[acyl-carrier protein] + Nicotinamide adenine dinucleotide phosphate in the cytoplasm. 3-oxoacyl-[acyl-carrier-protein] reductase (n-C16:0) (EC 1.1.1.100), encoded by ERR1022274.contigs.RAST.CDS.343 or ERR1022274.contigs.RAST.CDS.189 or ERR1022274.contigs.RAST.CDS.1670 or ERR1022274.contigs.RAST.CDS.1120 or ERR1022274.contigs.RAST.CDS.2454.
- proton + Malonyl-[acyl-carrier protein] + Palmitoyl-ACP (n-C16:0ACP) -> 3-Oxooctadecanoyl-[acyl-carrier protein] + acyl carrier protein + Carbon dioxide in the cytoplasm. 3-oxoacyl-[acyl-carrier-protein] synthase (n-C18:0) (EC 2.3.1.41), encoded by ERR1022274.contigs.RAST.CDS.1119 and ERR1022274.contigs.RAST.CDS.1124.
- 3-Oxooctadecanoyl-[acyl-carrier protein] + proton + Nicotinamide adenine dinucleotide phosphate - reduced <-> (R)-3-Hydroxyoctadecanoyl-[acyl-carrier protein] + Nicotinamide adenine dinucleotide phosphate in the cytoplasm. 3-oxoacyl-[acyl-carrier-protein] reductase (n-C18:0) (EC 1.1.1.100), encoded by ERR1022274.contigs.RAST.CDS.1120 or ERR1022274.contigs.RAST.CDS.2454 or ERR1022274.contigs.RAST.CDS.189 or ERR1022274.contigs.RAST.CDS.343 or ERR1022274.contigs.RAST.CDS.1670.
- 2-methylpropionyl-ACP,isobutyryl-ACP + proton + Malonyl-[acyl-carrier protein] -> 4-methyl-3-oxo-pentanoyl-ACP + acyl carrier protein + Carbon dioxide in the cytoplasm. 2-methylpropionyl-ACPmalonyl-[acyl-carrier-protein] C-acyltransferase (decarboxylating) (EC 2.3.1.41), encoded by ERR1022274.contigs.RAST.CDS.1124 and ERR1022274.contigs.RAST.CDS.1119.
- 4-methyl-3-oxo-pentanoyl-ACP + proton + Nicotinamide adenine dinucleotide phosphate - reduced <-> 4-methyl-3-hydroxy-pentanoyl-ACP + Nicotinamide adenine dinucleotide phosphate in the cytoplasm. 4-methyl-3-oxo-pentanoyl-ACPNADP+ oxidoreductase (EC 1.1.1.100), encoded by ERR1022274.contigs.RAST.CDS.2454 or ERR1022274.contigs.RAST.CDS.1120 or ERR1022274.contigs.RAST.CDS.343 or ERR1022274.contigs.RAST.CDS.189 or ERR1022274.contigs.RAST.CDS.1670.
- 3-methylbutanoyl-ACP,isovaleryl-ACP + proton + Malonyl-[acyl-carrier protein] -> 5-methyl-3-oxo-hexanoyl-ACP + acyl carrier protein + Carbon dioxide in the cytoplasm. 3-methylbutanoyl-ACPmalonyl-[acyl-carrier-protein] C-acyltransferase (decarboxylating) (EC 2.3.1.41), encoded by ERR1022274.contigs.RAST.CDS.1124 and ERR1022274.contigs.RAST.CDS.1119.
- 5-methyl-3-oxo-hexanoyl-ACP + proton + Nicotinamide adenine dinucleotide phosphate - reduced <-> 5-methyl-3-hydroxy-hexanoyl-ACP + Nicotinamide adenine dinucleotide phosphate in the cytoplasm. 5-methyl-3-oxo-hexanoyl-ACPNADP+ oxidoreductase (EC 1.1.1.100), encoded by ERR1022274.contigs.RAST.CDS.189 or ERR1022274.contigs.RAST.CDS.343 or ERR1022274.contigs.RAST.CDS.1670 or ERR1022274.contigs.RAST.CDS.2454 or ERR1022274.contigs.RAST.CDS.1120.
- 5-methyl-3-hydroxy-hexanoyl-ACP -> 5-methyl-trans-hex-2-enoyl-ACP + Water in the cytoplasm. 5-methyl-3-hydroxy-hexanoyl-ACP hydro-lyase (EC 4.2.1.59), no gene assigned.
- 5-methyl-trans-hex-2-enoyl-ACP + proton + Nicotinamide adenine dinucleotide - reduced -> 5-methyl-hexanoyl-ACP + Nicotinamide adenine dinucleotide in the cytoplasm. 5-methyl-trans-hex-2-enoyl-ACPNAD+ oxidoreductase (A-specific) (EC 1.3.1.9), no gene assigned.
- 5-methyl-hexanoyl-ACP + proton + Malonyl-[acyl-carrier protein] -> 7-methyl-3-oxo-octanoyl-ACP + acyl carrier protein + Carbon dioxide in the cytoplasm. 5-methyl-hexanoyl-ACPmalonyl-[acyl-carrier-protein] C-acyltransferase (decarboxylating) (EC 2.3.1.41), encoded by ERR1022274.contigs.RAST.CDS.1119 and ERR1022274.contigs.RAST.CDS.1124.
- 7-methyl-3-oxo-octanoyl-ACP + proton + Nicotinamide adenine dinucleotide phosphate - reduced <-> 7-methyl-3-hydroxy-octanoyl-ACP + Nicotinamide adenine dinucleotide phosphate in the cytoplasm. 7-methyl-3-oxo-octanoyl-ACPNADP+ oxidoreductase (EC 1.1.1.100), encoded by ERR1022274.contigs.RAST.CDS.1120 or ERR1022274.contigs.RAST.CDS.2454 or ERR1022274.contigs.RAST.CDS.343 or ERR1022274.contigs.RAST.CDS.189 or ERR1022274.contigs.RAST.CDS.1670.
- 7-methyl-3-hydroxy-octanoyl-ACP -> 7-methyl-trans-oct-2-enoyl-ACP + Water in the cytoplasm. 7-methyl-3-hydroxy-octanoyl-ACP hydro-lyase (EC 4.2.1.59), no gene assigned.
- 7-methyl-trans-oct-2-enoyl-ACP + proton + Nicotinamide adenine dinucleotide - reduced -> 7-methyl-octanoyl-ACP + Nicotinamide adenine dinucleotide in the cytoplasm. 7-methyl-trans-oct-2-enoyl-ACPNAD+ oxidoreductase (A-specific) (EC 1.3.1.9), no gene assigned.
- 7-methyl-octanoyl-ACP + proton + Malonyl-[acyl-carrier protein] -> 9-methyl-3-oxo-decanoyl-ACP + acyl carrier protein + Carbon dioxide in the cytoplasm. 7-methyl-octanoyl-ACPmalonyl-[acyl-carrier-protein] C-acyltransferase (decarboxylating) (EC 2.3.1.41), encoded by ERR1022274.contigs.RAST.CDS.1119 and ERR1022274.contigs.RAST.CDS.1124.
- 9-methyl-3-oxo-decanoyl-ACP + proton + Nicotinamide adenine dinucleotide phosphate - reduced <-> 9-methyl-3-hydroxy-decanoyl-ACP + Nicotinamide adenine dinucleotide phosphate in the cytoplasm. 9-methyl-3-oxo-decanoyl-ACPNADP+ oxidoreductase (EC 1.1.1.100), encoded by ERR1022274.contigs.RAST.CDS.2454 or ERR1022274.contigs.RAST.CDS.1120 or ERR1022274.contigs.RAST.CDS.1670 or ERR1022274.contigs.RAST.CDS.189 or ERR1022274.contigs.RAST.CDS.343.
- 9-methyl-3-hydroxy-decanoyl-ACP -> 9-methyl-trans-dec-2-enoyl-ACP + Water in the cytoplasm. 9-methyl-3-hydroxy-decanoyl-ACP hydro-lyase (EC 4.2.1.59), no gene assigned.
- 9-methyl-trans-dec-2-enoyl-ACP + proton + Nicotinamide adenine dinucleotide - reduced -> 9-methyl-decanoyl-ACP + Nicotinamide adenine dinucleotide in the cytoplasm. 9-methyl-trans-dec-2-enoyl-ACPNAD+ oxidoreductase (A-specific) (EC 1.3.1.9), no gene assigned.
- 9-methyl-decanoyl-ACP + proton + Malonyl-[acyl-carrier protein] -> 11-methyl-3-oxo-dodecanoyl-ACP + acyl carrier protein + Carbon dioxide in the cytoplasm. 9-methyl-decanoyl-ACPmalonyl-[acyl-carrier-protein] C-acyltransferase (decarboxylating) (EC 2.3.1.41), encoded by ERR1022274.contigs.RAST.CDS.1119 and ERR1022274.contigs.RAST.CDS.1124.
- 11-methyl-3-oxo-dodecanoyl-ACP + proton + Nicotinamide adenine dinucleotide phosphate - reduced <-> 11-methyl-3-hydroxy-dodecanoyl-ACP + Nicotinamide adenine dinucleotide phosphate in the cytoplasm. 11-methyl-3-oxo-dodecanoyl-ACPNADP+ oxidoreductase (EC 1.1.1.100), encoded by ERR1022274.contigs.RAST.CDS.1670 or ERR1022274.contigs.RAST.CDS.343 or ERR1022274.contigs.RAST.CDS.189 or ERR1022274.contigs.RAST.CDS.1120 or ERR1022274.contigs.RAST.CDS.2454.
- 11-methyl-3-hydroxy-dodecanoyl-ACP -> 11-methyl-trans-dodec-2-enoyl-ACP + Water in the cytoplasm. 11-methyl-3-hydroxy-dodecanoyl-ACP hydro-lyase (EC 4.2.1.59), no gene assigned.
- 11-methyl-trans-dodec-2-enoyl-ACP + proton + Nicotinamide adenine dinucleotide - reduced -> 11-methyl-dodecanoyl-ACP + Nicotinamide adenine dinucleotide in the cytoplasm. 11-methyl-trans-dodec-2-enoyl-ACPNAD+ oxidoreductase (A-specific) (EC 1.3.1.9), no gene assigned.
- 11-methyl-dodecanoyl-ACP + proton + Malonyl-[acyl-carrier protein] -> 13-methyl-3-oxo-tetra-decanoyl-ACP + acyl carrier protein + Carbon dioxide in the cytoplasm. 11-methyl-dodecanoyl-ACPmalonyl-[acyl-carrier-protein] C-acyltransferase (decarboxylating) (EC 2.3.1.41), encoded by ERR1022274.contigs.RAST.CDS.1124 and ERR1022274.contigs.RAST.CDS.1119.
- 13-methyl-3-oxo-tetra-decanoyl-ACP + proton + Nicotinamide adenine dinucleotide phosphate - reduced <-> 13-methyl-3-hydroxy-tetra-decanoyl-ACP + Nicotinamide adenine dinucleotide phosphate in the cytoplasm. 13-methyl-3-oxo-tetra-decanoyl-ACPNADP+ oxidoreductase (EC 1.1.1.100), encoded by ERR1022274.contigs.RAST.CDS.1670 or ERR1022274.contigs.RAST.CDS.343 or ERR1022274.contigs.RAST.CDS.189 or ERR1022274.contigs.RAST.CDS.1120 or ERR1022274.contigs.RAST.CDS.2454.
- 13-methyl-3-hydroxy-tetra-decanoyl-ACP -> 13-methyl-trans-tetra-dec-2-enoyl-ACP + Water in the cytoplasm. 13-methyl-3-hydroxy-tetra-decanoyl-ACP hydro-lyase (EC 4.2.1.59), no gene assigned.
- 13-methyl-trans-tetra-dec-2-enoyl-ACP + proton + Nicotinamide adenine dinucleotide - reduced -> 13-methyl-tetra-decanoyl-ACP + Nicotinamide adenine dinucleotide in the cytoplasm. 13-methyl-trans-tetra-dec-2-enoyl-ACPNAD+ oxidoreductase (A-specific) (EC 1.3.1.9), no gene assigned.
- 13-methyl-tetra-decanoyl-ACP + proton + Malonyl-[acyl-carrier protein] -> 15-methyl-3-oxo-hexa-decanoyl-ACP + acyl carrier protein + Carbon dioxide in the cytoplasm. 13-methyl-tetra-decanoyl-ACPmalonyl-[acyl-carrier-protein] C-acyltransferase (decarboxylating) (EC 2.3.1.41), encoded by ERR1022274.contigs.RAST.CDS.1119 and ERR1022274.contigs.RAST.CDS.1124.
- 15-methyl-3-oxo-hexa-decanoyl-ACP + proton + Nicotinamide adenine dinucleotide phosphate - reduced <-> 15-methyl-3-hydroxy-hexa-decanoyl-ACP + Nicotinamide adenine dinucleotide phosphate in the cytoplasm. 15-methyl-3-oxo-hexa-decanoyl-ACPNADP+ oxidoreductase (EC 1.1.1.100), encoded by ERR1022274.contigs.RAST.CDS.189 or ERR1022274.contigs.RAST.CDS.343 or ERR1022274.contigs.RAST.CDS.1670 or ERR1022274.contigs.RAST.CDS.2454 or ERR1022274.contigs.RAST.CDS.1120.
- 15-methyl-3-hydroxy-hexa-decanoyl-ACP -> 15-methyl-trans-hexa-dec-2-enoyl-ACP + Water in the cytoplasm. 15-methyl-3-hydroxy-hexa-decanoyl-ACP hydro-lyase (EC 4.2.1.59), no gene assigned.
- 15-methyl-trans-hexa-dec-2-enoyl-ACP + proton + Nicotinamide adenine dinucleotide - reduced -> 15-methyl-hexa-decanoyl-ACP + Nicotinamide adenine dinucleotide in the cytoplasm. 15-methyl-trans-hexa-dec-2-enoyl-ACPNAD+ oxidoreductase (A-specific) (EC 1.3.1.9), no gene assigned.
- 2-methylbutanoyl-ACP,2-methylbutyryl-ACP + proton + Malonyl-[acyl-carrier protein] -> 4-methyl-3-oxo-hexanoyl-ACP + acyl carrier protein + Carbon dioxide in the cytoplasm. 4-methyl-3-oxo-hexanoyl-ACPmalonyl-[acyl-carrier-protein] C-acyltransferase (decarboxylating) (EC 2.3.1.41), encoded by ERR1022274.contigs.RAST.CDS.1124 and ERR1022274.contigs.RAST.CDS.1119.
- 4-methyl-3-oxo-hexanoyl-ACP + proton + Nicotinamide adenine dinucleotide phosphate - reduced <-> 4-methyl-3-hydroxy-hexanoyl-ACP + Nicotinamide adenine dinucleotide phosphate in the cytoplasm. 4-methyl-3-oxo-hexanoyl-ACPNADP+ oxidoreductase (EC 1.1.1.100), encoded by ERR1022274.contigs.RAST.CDS.1670 or ERR1022274.contigs.RAST.CDS.189 or ERR1022274.contigs.RAST.CDS.343 or ERR1022274.contigs.RAST.CDS.2454 or ERR1022274.contigs.RAST.CDS.1120.
- 4-methyl-3-hydroxy-hexanoyl-ACP -> 4-methyl-trans-hex-2-enoyl-ACP + Water in the cytoplasm. 4-methyl-3-hydroxy-hexanoyl-ACP hydro-lyase (EC 4.2.1.59), no gene assigned.
- 4-methyl-trans-hex-2-enoyl-ACP + proton + Nicotinamide adenine dinucleotide - reduced -> 4-methyl-hexanoyl-ACP + Nicotinamide adenine dinucleotide in the cytoplasm. 4-methyl-trans-hex-2-enoyl-ACPNAD+ oxidoreductase (A-specific) (EC 1.3.1.9), no gene assigned.
- 4-methyl-hexanoyl-ACP + proton + Malonyl-[acyl-carrier protein] -> 6-methyl-3-oxo-octanoyl-ACP + acyl carrier protein + Carbon dioxide in the cytoplasm. 4-methyl-hexanoyl-ACPmalonyl-[acyl-carrier-protein] C-acyltransferase (decarboxylating) (EC 2.3.1.41), encoded by ERR1022274.contigs.RAST.CDS.1119 and ERR1022274.contigs.RAST.CDS.1124.
- 6-methyl-3-oxo-octanoyl-ACP + proton + Nicotinamide adenine dinucleotide phosphate - reduced <-> 6-methyl-3-hydroxy-octanoyl-ACP + Nicotinamide adenine dinucleotide phosphate in the cytoplasm. 6-methyl-3-oxo-octanoyl-ACPNADP+ oxidoreductase (EC 1.1.1.100), encoded by ERR1022274.contigs.RAST.CDS.1670 or ERR1022274.contigs.RAST.CDS.343 or ERR1022274.contigs.RAST.CDS.189 or ERR1022274.contigs.RAST.CDS.2454 or ERR1022274.contigs.RAST.CDS.1120.
- 6-methyl-3-hydroxy-octanoyl-ACP -> 6-methyl-trans-oct-2-enoyl-ACP + Water in the cytoplasm. 6-methyl-3-hydroxy-octanoyl-ACP hydro-lyase (EC 4.2.1.59), no gene assigned.
- 6-methyl-trans-oct-2-enoyl-ACP + proton + Nicotinamide adenine dinucleotide - reduced -> 6-methyl-octanoyl-ACP + Nicotinamide adenine dinucleotide in the cytoplasm. 6-methyl-trans-oct-2-enoyl-ACPNAD+ oxidoreductase (A-specific) (EC 1.3.1.9), no gene assigned.
- 6-methyl-octanoyl-ACP + proton + Malonyl-[acyl-carrier protein] -> 8-methyl-3-oxo-decanoyl-ACP + acyl carrier protein + Carbon dioxide in the cytoplasm. 6-methyl-octanoyl-ACPmalonyl-[acyl-carrier-protein] C-acyltransferase (decarboxylating) (EC 2.3.1.41), encoded by ERR1022274.contigs.RAST.CDS.1124 and ERR1022274.contigs.RAST.CDS.1119.
- 8-methyl-3-oxo-decanoyl-ACP + proton + Nicotinamide adenine dinucleotide phosphate - reduced <-> 8-methyl-3-hydroxy-decanoyl-ACP + Nicotinamide adenine dinucleotide phosphate in the cytoplasm. 8-methyl-3-oxo-decanoyl-ACPNADP+ oxidoreductase (EC 1.1.1.100), encoded by ERR1022274.contigs.RAST.CDS.1120 or ERR1022274.contigs.RAST.CDS.2454 or ERR1022274.contigs.RAST.CDS.343 or ERR1022274.contigs.RAST.CDS.189 or ERR1022274.contigs.RAST.CDS.1670.
- 8-methyl-3-hydroxy-decanoyl-ACP -> 8-methyl-trans-dec-2-enoyl-ACP + Water in the cytoplasm. 8-methyl-3-hydroxy-decanoyl-ACP hydro-lyase (EC 4.2.1.59), no gene assigned.
- 8-methyl-trans-dec-2-enoyl-ACP + proton + Nicotinamide adenine dinucleotide - reduced -> 8-methyl-decanoyl-ACP + Nicotinamide adenine dinucleotide in the cytoplasm. 8-methyl-trans-dec-2-enoyl-ACPNAD+ oxidoreductase (A-specific) (EC 1.3.1.9), no gene assigned.
- 8-methyl-decanoyl-ACP + proton + Malonyl-[acyl-carrier protein] -> 10-methyl-3-oxo-dodecanoyl-ACP + acyl carrier protein + Carbon dioxide in the cytoplasm. 8-methyl-decanoyl-ACPmalonyl-[acyl-carrier-protein] C-acyltransferase (decarboxylating) (EC 2.3.1.41), encoded by ERR1022274.contigs.RAST.CDS.1124 and ERR1022274.contigs.RAST.CDS.1119.
- 10-methyl-3-oxo-dodecanoyl-ACP + proton + Nicotinamide adenine dinucleotide phosphate - reduced <-> 10-methyl-3-hydroxy-dodecanoyl-ACP + Nicotinamide adenine dinucleotide phosphate in the cytoplasm. 10-methyl-3-oxo-dodecanoyl-ACPNADP+ oxidoreductase (EC 1.1.1.100), encoded by ERR1022274.contigs.RAST.CDS.343 or ERR1022274.contigs.RAST.CDS.189 or ERR1022274.contigs.RAST.CDS.1670 or ERR1022274.contigs.RAST.CDS.1120 or ERR1022274.contigs.RAST.CDS.2454.
- 10-methyl-3-hydroxy-dodecanoyl-ACP -> 10-methyl-trans-dodec-2-enoyl-ACP + Water in the cytoplasm. 10-methyl-3-hydroxy-dodecanoyl-ACP hydro-lyase (EC 4.2.1.59), no gene assigned.
- 10-methyl-trans-dodec-2-enoyl-ACP + proton + Nicotinamide adenine dinucleotide - reduced -> 10-methyl-dodecanoyl-ACP + Nicotinamide adenine dinucleotide in the cytoplasm. 10-methyl-trans-dodec-2-enoyl-ACPNAD+ oxidoreductase (A-specific) (EC 1.3.1.9), no gene assigned.
- 10-methyl-dodecanoyl-ACP + proton + Malonyl-[acyl-carrier protein] -> 12-methyl-3-oxo-tetra-decanoyl-ACP + acyl carrier protein + Carbon dioxide in the cytoplasm. 10-methyl-dodecanoyl-ACPmalonyl-[acyl-carrier-protein] C-acyltransferase (decarboxylating) (EC 2.3.1.41), encoded by ERR1022274.contigs.RAST.CDS.1124 and ERR1022274.contigs.RAST.CDS.1119.
- 12-methyl-3-oxo-tetra-decanoyl-ACP + proton + Nicotinamide adenine dinucleotide phosphate - reduced <-> 12-methyl-3-hydroxy-tetra-decanoyl-ACP + Nicotinamide adenine dinucleotide phosphate in the cytoplasm. 12-methyl-3-oxo-tetra-decanoyl-ACPNADP+ oxidoreductase (EC 1.1.1.100), encoded by ERR1022274.contigs.RAST.CDS.1670 or ERR1022274.contigs.RAST.CDS.343 or ERR1022274.contigs.RAST.CDS.189 or ERR1022274.contigs.RAST.CDS.1120 or ERR1022274.contigs.RAST.CDS.2454.
- 12-methyl-3-hydroxy-tetra-decanoyl-ACP -> 12-methyl-trans-tetra-dec-2-enoyl-ACP + Water in the cytoplasm. 12-methyl-3-hydroxy-tetra-decanoyl-ACP hydro-lyase (EC 4.2.1.59), no gene assigned.
- 12-methyl-trans-tetra-dec-2-enoyl-ACP + proton + Nicotinamide adenine dinucleotide - reduced -> 12-methyl-tetra-decanoyl-ACP + Nicotinamide adenine dinucleotide in the cytoplasm. 12-methyl-trans-tetra-dec-2-enoyl-ACPNAD+ oxidoreductase (A-specific) (EC 1.3.1.9), no gene assigned.
- 12-methyl-tetra-decanoyl-ACP + proton + Malonyl-[acyl-carrier protein] -> 14-methyl-3-oxo-hexa-decanoyl-ACP + acyl carrier protein + Carbon dioxide in the cytoplasm. 12-methyl-tetra-decanoyl-ACPmalonyl-[acyl-carrier-protein] C-acyltransferase (decarboxylating) (EC 2.3.1.41), encoded by ERR1022274.contigs.RAST.CDS.1124 and ERR1022274.contigs.RAST.CDS.1119.
- 14-methyl-3-oxo-hexa-decanoyl-ACP + proton + Nicotinamide adenine dinucleotide phosphate - reduced <-> 14-methyl-3-hydroxy-hexa-decanoyl-ACP + Nicotinamide adenine dinucleotide phosphate in the cytoplasm. 14-methyl-3-oxo-hexa-decanoyl-ACPNADP+ oxidoreductase (EC 1.1.1.100), encoded by ERR1022274.contigs.RAST.CDS.1120 or ERR1022274.contigs.RAST.CDS.2454 or ERR1022274.contigs.RAST.CDS.1670 or ERR1022274.contigs.RAST.CDS.343 or ERR1022274.contigs.RAST.CDS.189.
- 14-methyl-3-hydroxy-hexa-decanoyl-ACP -> 14-methyl-trans-hexa-dec-2-enoyl-ACP + Water in the cytoplasm. 14-methyl-3-hydroxy-hexa-decanoyl-ACP hydro-lyase (EC 4.2.1.59), no gene assigned.
- 14-methyl-trans-hexa-dec-2-enoyl-ACP + proton + Nicotinamide adenine dinucleotide - reduced -> 14-methyl-hexa-decanoyl-ACP + Nicotinamide adenine dinucleotide in the cytoplasm. 14-methyl-trans-hexa-dec-2-enoyl-ACPNAD+ oxidoreductase (A-specific) (EC 1.3.1.9), no gene assigned.
- 4-methyl-pentanoyl-ACP + proton + Malonyl-[acyl-carrier protein] -> 6-methyl-3-oxo-heptanoyl-ACP + acyl carrier protein + Carbon dioxide in the cytoplasm. 4-methyl-pentanoyl-ACPmalonyl-[acyl-carrier-protein] C-acyltransferase (decarboxylating) (EC 2.3.1.41), encoded by ERR1022274.contigs.RAST.CDS.1124 and ERR1022274.contigs.RAST.CDS.1119.
- 6-methyl-3-oxo-heptanoyl-ACP + proton + Nicotinamide adenine dinucleotide phosphate - reduced <-> 6-methyl-3-hydroxy-heptanoyl-ACP + Nicotinamide adenine dinucleotide phosphate in the cytoplasm. 6-methyl-3-oxo-heptanoyl-ACPNADP+ oxidoreductase (EC 1.1.1.100), encoded by ERR1022274.contigs.RAST.CDS.1670 or ERR1022274.contigs.RAST.CDS.189 or ERR1022274.contigs.RAST.CDS.343 or ERR1022274.contigs.RAST.CDS.1120 or ERR1022274.contigs.RAST.CDS.2454.
- Butyryl-ACP (n-C4:0ACP) + proton + Malonyl-[acyl-carrier protein] -> 3-Oxohexanoyl-[acyl-carrier protein] + acyl carrier protein + Carbon dioxide in the cytoplasm. 3-oxoacyl-[acyl-carrier-protein] synthase (n-C6:0) (EC 2.3.1.41), encoded by ERR1022274.contigs.RAST.CDS.1124 and ERR1022274.contigs.RAST.CDS.1119.
- 3-Oxohexanoyl-[acyl-carrier protein] + proton + Nicotinamide adenine dinucleotide phosphate - reduced <-> (R)-3-Hydroxyhexanoyl-[acyl-carrier protein] + Nicotinamide adenine dinucleotide phosphate in the cytoplasm. 3-oxoacyl-[acyl-carrier-protein] reductase (n-C6:0) (EC 1.1.1.100), encoded by ERR1022274.contigs.RAST.CDS.1670 or ERR1022274.contigs.RAST.CDS.343 or ERR1022274.contigs.RAST.CDS.189 or ERR1022274.contigs.RAST.CDS.1120 or ERR1022274.contigs.RAST.CDS.2454.
- 6-methyl-heptanoyl-ACP + proton + Malonyl-[acyl-carrier protein] -> 8-methyl-3-oxo-nonanoyl-ACP + acyl carrier protein + Carbon dioxide in the cytoplasm. 6-methyl-heptanoyl-ACPmalonyl-[acyl-carrier-protein] C-acyltransferase (decarboxylating) (EC 2.3.1.41), encoded by ERR1022274.contigs.RAST.CDS.1119 and ERR1022274.contigs.RAST.CDS.1124.
- 8-methyl-3-oxo-nonanoyl-ACP + proton + Nicotinamide adenine dinucleotide phosphate - reduced <-> 8-methyl-3-hydroxy-nonanoyl-ACP + Nicotinamide adenine dinucleotide phosphate in the cytoplasm. 8-methyl-3-oxo-nonanoyl-ACPNADP+ oxidoreductase (EC 1.1.1.100), encoded by ERR1022274.contigs.RAST.CDS.1670 or ERR1022274.contigs.RAST.CDS.189 or ERR1022274.contigs.RAST.CDS.343 or ERR1022274.contigs.RAST.CDS.2454 or ERR1022274.contigs.RAST.CDS.1120.
- proton + Hexanoyl-ACP (n-C6:0ACP) + Malonyl-[acyl-carrier protein] -> 3-Oxooctanoyl-[acyl-carrier protein] + acyl carrier protein + Carbon dioxide in the cytoplasm. 3-oxoacyl-[acyl-carrier-protein] synthase (n-C8:0) (EC 2.3.1.41), encoded by ERR1022274.contigs.RAST.CDS.1119 and ERR1022274.contigs.RAST.CDS.1124.
- 3-Oxooctanoyl-[acyl-carrier protein] + proton + Nicotinamide adenine dinucleotide phosphate - reduced <-> (R)-3-Hydroxyoctanoyl-[acyl-carrier protein] + Nicotinamide adenine dinucleotide phosphate in the cytoplasm. 3-oxoacyl-[acyl-carrier-protein] reductase (n-C8:0) (EC 1.1.1.100), encoded by ERR1022274.contigs.RAST.CDS.1670 or ERR1022274.contigs.RAST.CDS.189 or ERR1022274.contigs.RAST.CDS.343 or ERR1022274.contigs.RAST.CDS.2454 or ERR1022274.contigs.RAST.CDS.1120.
- 8-methyl-nonanoyl-ACP + proton + Malonyl-[acyl-carrier protein] -> 10-methyl-3-oxo-undecanoyl-ACP + acyl carrier protein + Carbon dioxide in the cytoplasm. 8-methyl-nonanoyl-ACPmalonyl-[acyl-carrier-protein] C-acyltransferase (decarboxylating) (EC 2.3.1.41), encoded by ERR1022274.contigs.RAST.CDS.1124 and ERR1022274.contigs.RAST.CDS.1119.
- 10-methyl-3-oxo-undecanoyl-ACP + proton + Nicotinamide adenine dinucleotide phosphate - reduced <-> 10-methyl-3-hydroxy-undecanoyl-ACP + Nicotinamide adenine dinucleotide phosphate in the cytoplasm. 10-methyl-3-oxo-undecanoyl-ACPNADP+ oxidoreductase (EC 1.1.1.100), encoded by ERR1022274.contigs.RAST.CDS.2454 or ERR1022274.contigs.RAST.CDS.1120 or ERR1022274.contigs.RAST.CDS.189 or ERR1022274.contigs.RAST.CDS.343 or ERR1022274.contigs.RAST.CDS.1670.
- Acetyl-ACP + proton + Malonyl-[acyl-carrier protein] -> acyl carrier protein + Acetoacetyl-ACP + Carbon dioxide in the cytoplasm. beta-ketoacyl-ACP synthase (EC 2.3.1.41), encoded by ERR1022274.contigs.RAST.CDS.1119 and ERR1022274.contigs.RAST.CDS.1124.
- Acetoacetyl-ACP + proton + Nicotinamide adenine dinucleotide phosphate - reduced <-> (3R)-3-Hydroxyacyl-[acyl-carrier protein] + Nicotinamide adenine dinucleotide phosphate in the cytoplasm. 3-oxoacyl-[acyl-carrier-protein] reductase (n-C4:0) (EC 1.1.1.100), encoded by ERR1022274.contigs.RAST.CDS.1120 or ERR1022274.contigs.RAST.CDS.2454 or ERR1022274.contigs.RAST.CDS.1670 or ERR1022274.contigs.RAST.CDS.343 or ERR1022274.contigs.RAST.CDS.189.
- Acetoacetyl-ACP + 23 proton + 7 Malonyl-[acyl-carrier protein] + 16 Nicotinamide adenine dinucleotide phosphate - reduced -> 7 acyl carrier protein + 7 Carbon dioxide + 8 Water + 16 Nicotinamide adenine dinucleotide phosphate + Octadecanoyl-ACP (n-C18:0ACP) in the cytoplasm. Fatty acid biosynthesis (n-C18:0), no gene assigned.